# Protein translocation > chloroplast > thylakoid membrane Sec1 translocation system > component SecE1

Organism: Cucumis sativus L.
Source: MapMan bin assignment (PLAZA 5.0)

Genes assigned to this bin (1):
- CsaV3_3G013300

Identifier: 23.1.5.3
Parent bin: Protein translocation > chloroplast > thylakoid membrane Sec1 translocation system
